One subsystem of EMBL GEMs Paenibacillus swuensis DY6, a genome-scale metabolic model of Paenibacillus swuensis DY6: 14 reactions and 19 genes.
The model file names no subsystems; reactions are grouped by the subsystem or pathway that their identifiers have in BiGG, VMH, KEGG or MetaCyc, so a group may be only a fragment of its pathway.

reaction | equation | compartment | EC | gene rule | PMID
Glucose dehydrogenase (ubiquinone-8 as acceptor) (periplasm) | Ubiquinone-8 [cytosol] + D-Glucose [periplasm] + H2O [periplasm] => Ubiquinol-8 [cytosol] + D-Gluconate [periplasm] + H+ [periplasm] | several | - | WP_082882587.1 | -
L-Lactate dehydrogenase (ubiquinone) | L-Lactate + Ubiquinone-8 => Pyruvate + Ubiquinol-8 | cytosol | 1.1.2.3 | WP_068605806.1 and WP_068605807.1 and WP_068605808.1 | -
Pyruvate oxidase | H2O + Pyruvate + Ubiquinone-8 => Acetate + CO2 + Ubiquinol-8 | cytosol | - | WP_068609991.1 | -
L-Lactate dehydrogenase (menaquinone) | L-Lactate + Menaquinone 8 => Menaquinol 8 + Pyruvate | cytosol | 1.1.2.3 | WP_068605806.1 and WP_068605807.1 and WP_068605808.1 | -
NADH dehydrogenase (menaquinone-8 & 0 protons) | H+ + Menaquinone 8 + NADH => Menaquinol 8 + NAD+ | cytosol | - | WP_068604131.1 or WP_068608742.1 | -
NADH dehydrogenase (ubiquinone-8 ) | H+ + NADH + Ubiquinone-8 => NAD+ + Ubiquinol-8 | cytosol | - | WP_068608742.1 | -
NADPH Quinone Reductase (Ubiquinone-8) | H+ + NADPH + Ubiquinone-8 => NADP+ + Ubiquinol-8 | cytosol | - | WP_068608495.1 | -
NADPH Quinone Reductase (Menaquinone-8) | H+ + Menaquinone 8 + NADPH => Menaquinol 8 + NADP+ | cytosol | - | WP_068604131.1 | -
NAD transhydrogenase | NAD+ + NADPH => NADH + NADP+ | cytosol | 1.6.1.3 | WP_068609879.1 | -
Nitrite Reductase (NADH) | 5 H+ + 3 NADH + Nitrite => 2 H2O + 3 NAD+ + Ammonium | cytosol | 1.7.1.4 | WP_068609571.1 and WP_082882790.1 | -
Succinate dehydrogenase (irreversible) | Ubiquinone-8 + Succinate => Fumarate + Ubiquinol-8 | cytosol | - | - | -
Thioredoxin reductase (NADPH) | H+ + NADPH + Oxidized thioredoxin => NADP+ + Reduced thioredoxin | cytosol | 1.8.1.9 | WP_068603197.1 or WP_068603231.1 or WP_068604467.1 or WP_068606706.1 or WP_068610139.1 or WP_068611296.1 or (WP_068605648.1 and WP_068606706.1) or (WP_068605648.1 and WP_068610139.1) or (WP_068606706.1 and WP_082882662.1) | -
NADH dehydrogenase (demethylmenaquinone-8 & 0 protons) | 2-Demethylmenaquinone 8 + H+ + NADH => 2-Demethylmenaquinol 8 + NAD+ | cytosol | - | WP_068608742.1 | -
Trimethylamine N-oxide reductase (demethylmenaquinol 8) | 2-Demethylmenaquinol 8 [cytosol] + H+ [extracellular space] + Trimethylamine N-oxide [extracellular space] => 2-Demethylmenaquinone 8 [cytosol] + H2O [extracellular space] + Trimethylamine [extracellular space] | several | - | - | -

Genes: WP_082882587.1, WP_068605806.1, WP_068605807.1, WP_068605808.1, WP_068604131.1, WP_068608742.1, WP_068608495.1, WP_068609879.1, WP_068609571.1, WP_082882790.1, WP_068609991.1, WP_068603197.1, WP_068603231.1, WP_068604467.1, WP_068606706.1, WP_068610139.1, WP_068611296.1, WP_068605648.1, WP_082882662.1

Subsystem: Oxidative Phosphorylation